# RNA processing > pre-mRNA splicing > U2-type-intron-specific major spliceosome > U5 small nuclear ribonucleoprotein particle (snRNP) > protein factor (PRPF8/SUS2)

Organism: Gossypium hirsutum
Source: MapMan bin assignment (PLAZA 5.0)

Genes assigned to this bin (6):
Gohir.A05G122750, Gohir.A05G122801, Gohir.A05G122851, Gohir.A10G073101, Gohir.D05G123700, Gohir.D10G077825

Identifier: 16.2.1.4.4
Parent bin: RNA processing > pre-mRNA splicing > U2-type-intron-specific major spliceosome > U5 small nuclear ribonucleoprotein particle (snRNP)
